Phospholipid biosynthesis in Metamycoplasma hominis ATCC 23114

Genome GCF_000085865.1 (Mycoplasmota); 3 of 8 orthologous groups present.

- PlsC, 1-acyl-sn-glycerol-3-phosphate acyltransferase (COG0204; EC 2.3.1.51): MHO_RS05125 (WP_012855316.1, 269 aa)
- CdsA, CDP-diglyceride synthetase (COG0575; EC 2.7.7.41): MHO_RS05795 (WP_012855736.1, 317 aa)
- PgsA, Phosphatidylglycerophosphate synthase (COG0558; EC 2.7.8.5): MHO_RS05405 (WP_012855484.1, 256 aa)
Not found in this genome: PlsB (COG2937), Cls (COG1502), Psd (COG0688), PgpA (COG1267), PgpB (COG0671)
